L-cysteine biosynthesis in Streptomyces aurantiacus

Class: Amino-acid biosynthesis. Proteins placed by automatic annotation (unreviewed entries).

Sub-pathway: L-cysteine from L-homocysteine and L-serine
Step 1 of 2: cystathionine beta-synthase (EC 4.2.1.22). Genes: GCM10017557_31990 (A0A7G1P350)
  L-homocysteine + L-serine = L,L-cystathionine + H2O [RHEA:10112]
